# Protein biosynthesis > mRNA quality control > NMD Nonsense-Mediated Decay > co-effector protein (UPF3)

Organism: Secale cereale
Source: MapMan bin assignment (PLAZA 5.0)

Genes assigned to this bin (1):
- GWHGASIY008986

Identifier: 17.3.2.5
Parent bin: Protein biosynthesis > mRNA quality control > NMD Nonsense-Mediated Decay
